FGF7: predicted functional interactions
Reactome functional interaction network. Organism: Homo sapiens.

FGF7 has a predicted functional interaction (classifier score) with FGFR3 (0.91), HGF (0.88).